Lipooligosaccharide biosynthesis in Tepidimonas taiwanensis

Class: Bacterial outer membrane biogenesis. Proteins placed by automatic annotation (unreviewed entries).

Other members. Genes: Ttaiw_00619 (A0A554XC45)
